Polypeptide chain elongation in Photorhabdus asymbiotica subsp. asymbiotica ATCC 43949

Class: Protein biosynthesis. Proteins placed by automatic annotation (unreviewed entries).

Other members. Genes: efp (PAU_03753, C7BLY5)
